Butanoate metabolism - Picrophilus oshimae
KEGG pathway pto00650
Organism: Picrophilus oshimae (Prokaryotes > Archaea > Thermoplasmatota > Picrophilus)
Derived from the reference map by orthology, which does not show that the pathway is active here.
Class: Metabolism > Carbohydrate metabolism

## Reactions
Acetyl-CoA <=> Acetoacetyl-CoA. 2 Acetyl-CoA <=> CoA + Acetoacetyl-CoA (R00238, EC 2.3.1.9). Catalysed by acetyl-CoA C-acetyltransferase: PTO1188, PTO1505, PTO0383.
Acetoacetyl-CoA + Acetyl-CoA => (S)-3-Hydroxy-3-methylglutaryl-CoA. (S)-3-Hydroxy-3-methylglutaryl-CoA + CoA <=> Acetyl-CoA + H2O + Acetoacetyl-CoA (R01978, EC 2.3.3.10). Catalysed by hydroxymethylglutaryl-CoA synthase: PTO0384.
4-Aminobutanoate <=> Succinate semialdehyde. 4-Aminobutanoate + 2-Oxoglutarate <=> Succinate semialdehyde + L-Glutamate (R01648, EC 2.6.1.19). Catalysed by 4-aminobutyrate aminotransferase: PTO0791.
Acetoacetate => Acetoacetyl-CoA. ATP + Acetoacetate + CoA <=> AMP + Diphosphate + Acetoacetyl-CoA (R01357, EC 6.2.1.16). Catalysed by acetoacetyl-CoA synthetase: PTO1175.
Succinate <=> Fumarate. Quinone + Succinate <=> Hydroquinone + Fumarate (R02164, EC 1.3.5.1). Catalysed by succinate dehydrogenase flavoprotein subunit: PTO0995; succinate dehydrogenase iron-sulfur subunit: PTO0996; succinate dehydrogenase cytochrome b subunit: PTO0997; succinate dehydrogenase subunit D: PTO0998.
Pyruvate => (S)-2-Acetolactate. (S)-2-Acetolactate + CO2 <=> 2 Pyruvate (R00226, EC 2.2.1.6). Catalysed by acetolactate synthase I/II/III large subunit: PTO1075.
Pyruvate => Acetyl-CoA. 2 Reduced ferredoxin + Acetyl-CoA + CO2 + 2 H+ <=> 2 Oxidized ferredoxin + Pyruvate + CoA (R01196, EC 1.2.7.11). Catalysed by 2-oxoglutarate/2-oxoacid ferredoxin oxidoreductase subunit alpha: PTO1000, PTO1360; 2-oxoglutarate/2-oxoacid ferredoxin oxidoreductase subunit beta: PTO0999, PTO1361.
(S)-3-Hydroxybutanoyl-CoA <=> Acetoacetyl-CoA. (S)-3-Hydroxybutanoyl-CoA + NADP+ <=> Acetoacetyl-CoA + NADPH + H+ (R01976, EC 1.1.1.157). Catalysed by 3-hydroxybutyryl-CoA dehydrogenase: PTO1504.
